One subsystem of Gut microbiome atlas model msp_1389, a genome-scale metabolic model of unclassified Anaeroplasmataceae (metagenomic species pangenome msp_1389): 19 reactions.
The model file names no subsystems; reactions are grouped by the subsystem or pathway that their identifiers have in BiGG, VMH, KEGG or MetaCyc, so a group may be only a fragment of its pathway.

1. 1,2-Dihydronaphthalene-1,2-diol dehydrogenase, EC 1.3.1.20
   NADP + 1,2-Dihydronaphthalene-1,2-diol -> NADPH + H+ + 1,2-Naphthalenediol  (cytosol)

2. 2,2-Dichloroacetaldehyde:glutathione R-transferase, EC 2.5.1.18
   S-(2,2-Dichloro-1-hydroxy)ethyl glutathione -> GSH + 2,2-Dichloroacetaldehyde  (cytosol)

3. RX:glutathione R-transferase, EC 2.5.1.18
   GSH + (1R,2S)-Naphthalene epoxide -> (1R)-Hydroxy-(2R)-glutathionyl-1,2-dihydronaphthalene  (cytosol)

4. RX:glutathione R-transferase, EC 2.5.1.18
   GSH + (1S,2R)-Naphthalene epoxide -> (1R)-Glutathionyl-(2R)-hydroxy-1,2-dihydronaphthalene  (cytosol)

5. RX:glutathione R-transferase, EC 2.5.1.18
   GSH + (1S,2R)-Naphthalene epoxide -> (1S)-Hydroxy-(2S)-glutathionyl-1,2-dihydronaphthalene  (cytosol)

6. 1-Nitronaphthalene-7,8-oxide:glutathione R-transferase, EC 2.5.1.18
   GSH + 1-Nitronaphthalene-7,8-oxide -> 1-Nitro-7-hydroxy-8-glutathionyl-7,8-dihydronaphthalene  (cytosol)

7. 1-Nitronaphthalene-7,8-oxide:glutathione R-transferase, EC 2.5.1.18
   GSH + 1-Nitronaphthalene-7,8-oxide -> 1-Nitro-7-glutathionyl-8-hydroxy-7,8-dihydronaphthalene  (cytosol)

8. 1-Nitronaphthalene-5,6-oxide:glutathione R-transferase, EC 2.5.1.18
   GSH + 1-Nitronaphthalene-5,6-oxide -> 1-Nitro-5-hydroxy-6-glutathionyl-5,6-dihydronaphthalene  (cytosol)

9. 1-Nitronaphthalene-5,6-oxide:glutathione R-transferase, EC 2.5.1.18
   GSH + 1-Nitronaphthalene-5,6-oxide -> 1-Nitro-5-glutathionyl-6-hydroxy-5,6-dihydronaphthalene  (cytosol)

10. Bromobenzene-3,4-oxide:glutathione R-transferase, EC 2.5.1.18
   GSH + Bromobenzene-3,4-oxide <-> 3,4-Dihydro-3-hydroxy-4-S-glutathionyl bromobenzene  (cytosol)

11. Bromobenzene-2,3-oxide:glutathione R-transferase, EC 2.5.1.18
   GSH + Bromobenzene-2,3-oxide <-> 2,3-Dihydro-2-S-glutathionyl-3-hydroxy bromobenzene  (cytosol)

12. Benzo[a]pyrene-4,5-oxide:glutathione R-transferase, EC 2.5.1.18
   GSH + Benzo[a]pyrene-4,5-oxide -> 4,5-Dihydro-4-hydroxy-5-S-glutathionyl-benzo[a]pyrene  (cytosol)

13. Benzo[a]pyrene-7,8-diol:glutathione R-transferase, EC 2.5.1.18
   GSH + Benzo[a]pyrene-7,8-diol <-> H2O + 7,8-Dihydro-7-hydroxy-8-S-glutathionyl-benzo[a]pyrene  (cytosol)

14. 1,1-Dichloroethylene epoxide:glutathione R-transferase, EC 2.5.1.18
   GSH + 2,2-Dichlorooxirane <-> H+ + Cl- + 2-(S-Glutathionyl)acetyl chloride  (cytosol)

15. Chloroacetyl chloride:glutathione R-transferase, EC 2.5.1.18
   GSH + Chloroacetyl chloride <-> H+ + Cl- + S-(2-Chloroacetyl)glutathione  (cytosol)

16. Trichloroethene:glutathione R-transferase, EC 2.5.1.18
   GSH + TCE <-> H+ + Cl- + DCVG  (cytosol)

17. 2-(S-Glutathionyl)acetyl chloride:glutathione R-transferase, EC 2.5.1.18
   GSH + 2-(S-Glutathionyl)acetyl chloride <-> H+ + Cl- + 2-(S-Glutathionyl)acetyl glutathione  (cytosol)

18. 1,2-Dibromoethane:glutathione R-transferase, EC 2.5.1.18
   GSH + 1,2-Dibromoethane <-> H+ + 2 HBr + Glutathione episulfonium ion  (cytosol)

19. 2-Bromoacetaldehyde:glutathione R-transferase, EC 2.5.1.18
   GSH + 2-Bromoacetaldehyde <-> H+ + HBr + S-(Formylmethyl)glutathione  (cytosol)

Subsystem: Metabolism of xenobiotics by cytochrome P450